Vibrio cholerae E9120

Carbohydrate-active enzymes of this genome, by CAZy family (locus or protein name [GenBank protein]).
Taxonomy ID: 666
Lineage: cellular organisms; Bacteria; Pseudomonadati; Pseudomonadota; Gammaproteobacteria; Vibrionales; Vibrionaceae; Vibrio
Glycoside Hydrolases (GH) in 37 proteins; GlycosylTransferases (GT) in 22 proteins; Polysaccharide Lyases (PL) in 1 proteins; Carbohydrate Esterases (CE) in 5 proteins; Auxiliary Activitys (AA) in 2 proteins; Carbohydrate-Binding Modules (CBM) in 19 proteins

GH1 (1): ASZ79_01583 [APF71602.1]
GH2 (1): ASZ79_02334 [APF72330.1]
GH3 (1): ASZ79_00789 [APF70822.1]
GH4 (1): ASZ79_01327 [APF71346.1]
GH9 (1): ASZ79_00707 [APF70742.1]
GH13 (3): ASZ79_00965 [APF70993.1]; ASZ79_03023 [APF72991.1]; ASZ79_03721 [APF73685.1]
GH18+CBM5 (2): ASZ79_01124 [APF71147.1]; ASZ79_02804 [APF72772.1]
GH19+CBM5 (1): ASZ79_00863 [APF70891.1]
GH20 (2): ASZ79_02226 [APF72223.1]; ASZ79_00705 [APF70740.1]
GH23 (3): ASZ79_00479 [APF70523.1]; ASZ79_00925 [APF70953.1]; ASZ79_00796 [APF70829.1]
GH23+CBM50+CBM50+CBM50 (1): ASZ79_02246 [APF72242.1]
GH32 (1): ASZ79_03518 [APF73485.1]
GH36 (2): ASZ79_01711 (fragment) [APF71728.1]; ASZ79_01712 (fragment) [APF71729.1]
GH73 (1): ASZ79_02201 [APF72198.1]
GH77 (1): ASZ79_02792 [APF72760.1]
GH94 (1): ASZ79_00704 [APF70739.1]
GH102 (1): ASZ79_02316 [APF72312.1]
GH103 (1): ASZ79_01960 [APF71975.1]
GH108 (1): ASZ79_00630 [APF70665.1]
GH186 (1): ASZ79_01331 [APF71350.1]
GHnc (4): ASZ79_01464 [APF71483.1]; ASZ79_03026 [APF72994.1]; ASZ79_02019 [APF72034.1]; ASZ79_01003 [APF71027.1]
GT1 (1): ASZ79_02475 [APF72471.1]
GT2 (2): ASZ79_01330 [APF71349.1]; ASZ79_00227 [APF70310.1]
GT4 (3): ASZ79_00976 [APF71000.1]; ASZ79_00258 [APF70341.1]; ASZ79_00981 [APF71005.1]
GT4+CE4 (1): ASZ79_00241 [APF70324.1]
GT5 (1): ASZ79_01747 [APF71764.1]
GT9 (3): ASZ79_00226 [APF70309.1]; ASZ79_00228 [APF70311.1]; ASZ79_00238 [APF70321.1]
GT19 (1): ASZ79_02255 [APF72251.1]
GT26 (1): ASZ79_00983 [APF71007.1]
GT28 (1): ASZ79_02394 [APF72390.1]
GT30 (1): ASZ79_00235 [APF70318.1]
GT32 (1): ASZ79_00236 [APF70319.1]
GT35 (1): ASZ79_02791 [APF72759.1]
GT51 (2): ASZ79_00694 [APF70729.1]; ASZ79_02625 [APF72613.1]
GT119 (2): ASZ79_02395 [APF72391.1]; ASZ79_01004 [APF71028.1]
GT121 (1): ASZ79_00239 [APF70322.1]
PLnc (1): ASZ79_00985 [APF71009.1]
CE4+CBM12+CBM12 (1): ASZ79_01323 [APF71342.1]
CE9 (2): ASZ79_01047 [APF71071.1]; ASZ79_01798 [APF71814.1]
CE11 (1): ASZ79_02389 [APF72385.1]
AA10+CBM5 (1): ASZ79_02912 [APF72880.1]
AA10+CBM73 (1): ASZ79_03672 [APF73636.1]
CBM5+CBM73+GH18 (1): ASZ79_01957 [APF71972.1]
CBM5+GH18 (1): ASZ79_03558 [APF73525.1]
CBM40+GH33+CBMnc+GH33 (1): neuraminidase [APF71815.1]
CBM41+CBM41 (1): ASZ79_02687 [APF72675.1]
CBM48+GH13 (3): ASZ79_03884 [APF73848.1]; ASZ79_02688 (fragment) [APF72676.1]; ASZ79_02793 [APF72761.1]
CBM50 (2): ASZ79_00045 [APF70149.1]; ASZ79_00568 [APF70611.1]
CBM50+CBM50+CBM50 (1): ASZ79_00356 [APF70421.1]